Organism: Phyllostachys edulis
Source: MapMan bin assignment (PLAZA 5.0)

Genes assigned to this bin (4):
PH02Gene12058, PH02Gene14220, PH02Gene21021, PH02Gene24792

MapMan bin: Solute transport > carrier-mediated transport > MFS superfamily > ATP:ADP antiporter (NTT)
Identifier: 24.2.2.14
Parent bin: Solute transport > carrier-mediated transport > MFS superfamily
